Mannose type O-glycan biosynthesis - Seriola lalandi dorsalis (Yellowtail amberjack)
KEGG pathway slal00515
Organism: Seriola lalandi dorsalis (Yellowtail amberjack) (Eukaryotes > Animals > Fishes > other Teleostei)
The steps and any description are KEGG's general ones. This genome's genes are matched to them by orthology.
Class: Metabolism > Glycan biosynthesis and metabolism

Biosynthesis of mammalian O-mannosyl glycans is initiated by the transfer of mannose from mannose-P-Dol to serine or threonine residue, followed by extensions with N-acetylglucosamine (GlcNAc) and galactose (Gal) to generate core M1, M2 and M3 glycans. Core M1 and M2 glycans can then be further attached by fucose residues, sialic acid terminals and sulfatded glucuroinc acid terminals. Core M3 glycan is involved in the synthesis of alpha-dystroglycan, a heavily glycosylated protein found in muscle and brain tissues. Core M3 glycan contains a tandem repeat of ribitol 5-phosphate (Rbo5P) and -alpha3-GlcA-beta3-Xyl- repeating structures. Defects of genes encoding core glycans and modified core M3 glycans are associated with various congenital diseases, such as muscular dystrophies caused by reduced O-mannosylation of alpha-dystroglycan in skeletal muscles.

## O-glycan biosynthesis, mannose type (core M3) (module M00872, complete in this genome)
1) Dolichyl phosphate D-mannose + [Protein]-L-serine => (Man)1 (Ser/Thr)1. Dolichyl phosphate D-mannose + [Protein]-L-serine <=> Dolichyl phosphate + G13027 (R07620, EC 2.4.1.109). Catalysed by dolichyl-phosphate-mannose-protein mannosyltransferase: pomt1 (111649347), pomt2 (111663231).
2) (Man)1 (Ser/Thr)1 => (GlcNAc)1 (Man)1 (Ser/Thr)1. UDP-N-acetyl-D-glucosamine + G13027 <=> UDP + G13087 (R11407, EC 2.4.1.312). Catalysed by protein O-mannose beta-1,4-N-acetylglucosaminyltransferase: pomgnt2 (111652527).
3) (GlcNAc)1 (Man)1 (Ser/Thr)1 => O-mannose core M3. G13087 + UDP-N-acetyl-D-galactosamine <=> O-mannose core M3 + UDP (R12292, EC 2.4.1.313). Catalysed by beta-1,3-N-acetylgalactosaminyltransferase 2: b3galnt2 (111659007).
4) O-mannose core M3 => Phospho-core M3. O-mannose core M3 + ATP <=> Phospho-core M3 + ADP (R12293, EC 2.7.1.183). Catalysed by glycoprotein-mannosyl O6-kinase: pomk (111659623).
5) New starting compound: CTP + D-Ribitol 5-phosphate => CDP-ribitol. CTP + D-Ribitol 5-phosphate <=> Diphosphate + CDP-ribitol (R02921, EC 2.7.7.40). Catalysed by D-ribitol-5-phosphate cytidylyltransferase: crppa (111644498).
6) CDP-ribitol + Phospho-core M3 => (GalNAc)1 (GlcNAc)1 (Man)1 (Rib-ol)1 (P)2 (Ser/Thr)1. Phospho-core M3 + CDP-ribitol <=> G13093 + CMP (R12294, EC 2.7.8.-). Catalysed by fukutin: fktn (111670243).
7) (GalNAc)1 (GlcNAc)1 (Man)1 (Rib-ol)1 (P)2 (Ser/Thr)1 => (GalNAc)1 (GlcNAc)1 (Man)1 (Rib-ol)2 (P)3 (Ser/Thr)1. G13093 + CDP-ribitol <=> G13094 + CMP (R12295, EC 2.7.8.-). Catalysed by fukutin-related protein: fkrp (111655976), 111660280.
8) (GalNAc)1 (GlcNAc)1 (Man)1 (Rib-ol)2 (P)3 (Ser/Thr)1 => (GalNAc)1 (GlcNAc)1 (Man)1 (Rib-ol)2 (Xyl)1 (P)3 (Ser/Thr)1. UDP-D-xylose + G13094 <=> UDP + G13095 (R12244, EC 2.4.2.61). Catalysed by alpha-dystroglycan beta1,4-xylosyltransferase: rxylt1 (111661770).
9) (GalNAc)1 (GlcNAc)1 (Man)1 (Rib-ol)2 (Xyl)1 (P)3 (Ser/Thr)1 => (GalNAc)1 (GlcA)1 (GlcNAc)1 (Man)1 (Rib-ol)2 (Xyl)1 (P)3 (Ser/Thr)1. G13095 + UDP-D-glucuronate <=> G13096 + UDP (R12296, EC 2.4.1.-). Catalysed by beta-1,4-glucuronyltransferase 1: b4gat1 (111647128).
10) (GalNAc)1 (GlcA)1 (GlcNAc)1 (Man)1 (Rib-ol)2 (Xyl)1 (P)3 (Ser/Thr)1 => (GalNAc)1 (GlcA)1 (GlcNAc)1 (Man)1 (Rib-ol)2 (Xyl)2 (P)3 (Ser/Thr)1. G13096 + UDP-D-xylose <=> G13097 + UDP (R12297, EC 2.4.2.-). Catalysed by glycosyltransferase-like protein LARGE: large2 (111644320), large1 (111664220).
11) (GalNAc)1 (GlcA)1 (GlcNAc)1 (Man)1 (Rib-ol)2 (Xyl)2 (P)3 (Ser/Thr)1 => (GalNAc)1 (GlcA)2 (GlcNAc)1 (Man)1 (Rib-ol)2 (Xyl)2 (P)3 (Ser/Thr)1. G13097 + UDP-D-glucuronate <=> G13098 + UDP (R12298, EC 2.4.1.-). Catalysed by glycosyltransferase-like protein LARGE: large2, large1.

## Further reactions
- (Man)1 (Ser/Thr)1 => (GlcNAc)1 (Man)1 (Ser/Thr)1. UDP-N-acetyl-D-glucosamine + G13027 <=> UDP + G13026 (R07619, EC 2.4.1.-). Catalysed by beta-1,2-N-acetylglucosaminyltransferase: pomgnt1 (111671777).
- (GlcNAc)1 (Man)1 (Ser/Thr)1 => (GlcNAc)2 (Man)1 (Ser/Thr)1. UDP-N-acetyl-D-glucosamine + G13026 <=> UDP + G13028 (R07621, EC 2.4.1.-). Catalysed by mannosyl alpha-1,6-glycoprotein beta-1,6-N-acetyl-glucosaminyltransferase, isozyme B: mgat5b (111647501), 111659738.

## Other genes on the map
- 111663549: galactosylgalactosylxylosylprotein 3-beta-glucuronosyltransferase 1-like [K00735; EC 2.4.1.135]
- 111665446: galactosylgalactosylxylosylprotein 3-beta-glucuronosyltransferase 1 isoform X1 [K00735; EC 2.4.1.135]
- st3gal3b (111671121): CMP-N-acetylneuraminate-beta-1,4-galactoside alpha-2,3-sialyltransferase-like isoform X1 [K00781; EC 2.4.3.6]
- st3gal3a (111671723): CMP-N-acetylneuraminate-beta-1,4-galactoside alpha-2,3-sialyltransferase-like [K00781; EC 2.4.3.6]
- fut9a (111651020): alpha-(1,3)-fucosyltransferase 9 [K03663; EC 2.4.1.152]
- 111656473: alpha-(1,3)-fucosyltransferase 9-like [K03663; EC 2.4.1.152]
- 111656503: alpha-(1,3)-fucosyltransferase 9-like [K03663; EC 2.4.1.152]
- 111656904: alpha-(1,3)-fucosyltransferase 9-like [K03663; EC 2.4.1.152]
- 111656933: alpha-(1,3)-fucosyltransferase 9-like [K03663; EC 2.4.1.152]
- 111654109: alpha-(1,3)-fucosyltransferase 4-like [K07632; EC 2.4.1.-]
- 111662869: beta-1,4-galactosyltransferase 1-like [K07966; EC 2.4.1.22, 2.4.1.90, 2.4.1.38, 2.4.1.-]
- b4galt1l (111665610): beta-1,4-galactosyltransferase 1 [K07966; EC 2.4.1.22, 2.4.1.90, 2.4.1.38, 2.4.1.-]
- b4galt2 (111656997): LOW QUALITY PROTEIN: beta-1,4-galactosyltransferase 2 [K07967; EC 2.4.1.22, 2.4.1.90, 2.4.1.38, 2.4.1.-]
- 111657432: beta-1,4-galactosyltransferase 3-like [K07968; EC 2.4.1.90, 2.4.1.38, 2.4.1.-]
- b4galt3 (111669032): beta-1,4-galactosyltransferase 3-like [K07968; EC 2.4.1.90, 2.4.1.38, 2.4.1.-]
- chst10 (111644406): carbohydrate sulfotransferase 10 isoform X1 [K09674; EC 2.8.2.-]
- b3gat2 (111669448): galactosylgalactosylxylosylprotein 3-beta-glucuronosyltransferase 2 [K10157; EC 2.4.1.135]

## Modules complete in this genome
- O-glycan biosynthesis, mannose type (core M3) (M00872)
